# Valine, leucine and isoleucine degradation - Komagataeibacter oboediens
KEGG pathway koi00280
Organism: Komagataeibacter oboediens (Prokaryotes > Bacteria > Alphaproteobacteria > Komagataeibacter)
The steps and any description are KEGG's general ones. This genome's genes are matched to them by orthology.
Class: Metabolism > Amino acid metabolism

## Reactions
  L-Leucine <=> 4-Methyl-2-oxopentanoate. L-Leucine + 2-Oxoglutarate <=> 4-Methyl-2-oxopentanoate + L-Glutamate (R01090, EC 2.6.1.42). Catalysed by branched-chain amino acid aminotransferase: LV478_06480.
  Enzyme N6-(dihydrolipoyl)lysine => Enzyme N6-(lipoyl)lysine. Enzyme N6-(dihydrolipoyl)lysine + NAD+ <=> Enzyme N6-(lipoyl)lysine + NADH + H+ (R07618, EC 1.8.1.4). Catalysed by dihydrolipoyl dehydrogenase: lpdA (LV478_06365), lpdA (LV478_15140).
  L-Valine <=> 3-Methyl-2-oxobutanoic acid. L-Valine + 2-Oxoglutarate <=> 3-Methyl-2-oxobutanoic acid + L-Glutamate (R01214, EC 2.6.1.42). Catalysed by branched-chain amino acid aminotransferase: LV478_06480.
  L-Isoleucine <=> (S)-3-Methyl-2-oxopentanoic acid. L-Isoleucine + 2-Oxoglutarate <=> (S)-3-Methyl-2-oxopentanoic acid + L-Glutamate (R02199, EC 2.6.1.42). Catalysed by branched-chain amino acid aminotransferase: LV478_06480.
  L-3-Aminoisobutanoate <=> (S)-Methylmalonate semialdehyde. L-Alanine + (S)-Methylmalonate semialdehyde <=> Pyruvate + L-3-Aminoisobutanoate (R04187, EC 2.6.1.18). Catalysed by beta-alanine--pyruvate transaminase: LV478_11545.
